Pathway: Cardiac muscle contraction - Rhinopithecus roxellana (golden snub-nosed monkey)
KEGG pathway rro04260
Organism: Rhinopithecus roxellana (golden snub-nosed monkey) (Eukaryotes > Animals > Mammals > Primates)
Genes are placed on KEGG's reference pathway by orthology. The organism may not use every step.
Class: Organismal Systems > Circulatory system

Contraction of the heart is a complex process initiated by the electrical excitation of cardiac myocytes (excitation-contraction coupling, ECC). In cardiac myocytes, Ca2+ influx induced by activation of voltage-dependent L-type Ca channels (DHP receptors) upon membrane depolarization triggers the release of Ca2+ via Ca2+ release channels (ryanodine receptors) of sarcoplasmic reticulum (SR) through a Ca2+ -induced Ca release (CICR) mechanism. Ca2+ ions released via the CICR mechanism diffuse through the cytosolic space to contractile proteins to bind to troponinC resulting in the release of inhibition induced by troponinI. The Ca2+ binding to troponinC thereby triggers the sliding of thin and thick filaments, that is, the activation of a crossbridge and subsequent cardiac force development and/or cell shortening. Recovery occurs as Ca2+ is pumped out of the cell by the Na+/Ca2+ exchanger (NCX) or is returned to the sarcoplasmic reticulum (SR) by sarco(endo)plasmic Ca2+ -ATPase (SERCA) pumps on the non-junctional region of the SR.

[Interactions and regulation (reference wiring, genes placed by orthology)]
- The complex of 115891968 [TRDN] + ASPH + RYR2 binds CASQ2.
- 115891968 [TRDN] binds HRC.
- HRC binds ATP2A2/ATP2A3/ATP2A1.
- Calcium cation binds TNNC1.
- TNNC1 binds TNNI3 and TNNT2.
- TNNI3 binds TNNT2.
- TNNI3 dissociates from ACTC1.
- TNNT2 binds TPM1 group (TPM1, TPM2, TPM3, TPM4, 104677298 [TPM3], 115898675 [TPM3]).
- TPM1 group binds ACTC1.
- ACTC1 binds MYL2 group (MYL2, MYL3, MYL4, 104664872 [MYH6_7], 104674161 [MYH6_7]).
- Calcium cation dissociates from TNNC1.
- TNNI3 binds ACTC1.
- TNNT2 binds TNNC1.
- ACTC1 dissociates from MYL2 group.

[Genes]
- 104653722: cytochrome c oxidase subunit 4 [K02263]
- 104656020: cytochrome c oxidase subunit 4 [K02263]
- 104656160: cytochrome b-c1 complex subunit Rieske, mitochondrial [K00411; EC 7.1.1.8]
- 104657632: ubiquinol-cytochrome c reductase subunit 10 [K00420]
- ATP1A3 (104658863): sodium/potassium-transporting ATPase subunit alpha-3 [K01539; EC 7.2.2.13]
- CACNA1C (104659017): voltage-dependent L-type calcium channel subunit alpha-1C isoform X1 [K04850]
- 104659363: ubiquinol-cytochrome c reductase subunit 9 [K00419]
- SLC8A3 (104659649): sodium/calcium exchanger 3 isoform X1 [K05849]
- 104659826: ubiquinol-cytochrome c reductase subunit 8 [K00418]
- ASPH (104660101): aspartyl/asparaginyl beta-hydroxylase isoform X1 [K00476; EC 1.14.11.16]
- 104660364: cytochrome c oxidase subunit 6a [K02266]
- ATP1A4 (104660405): sodium/potassium-transporting ATPase subunit alpha-4 [K01539; EC 7.2.2.13]
- ATP1A2 (104660406): sodium/potassium-transporting ATPase subunit alpha-2 [K01539; EC 7.2.2.13]
- TPM4 (104661006): tropomyosin alpha-4 chain isoform X1 [K10375]
- 104661470: cytochrome c oxidase subunit 5b [K02265]
- 104661582: cytochrome c oxidase subunit 6a [K02266]
- ATP1B2 (104661660): sodium/potassium-transporting ATPase subunit beta-2 [K01540]
- CACNA1F (104661816): voltage-dependent L-type calcium channel subunit alpha-1F isoform X5 [K04853]
- CACNA1S (104661868): LOW QUALITY PROTEIN: voltage-dependent L-type calcium channel subunit alpha-1S [K04857]
- TNNT2 (104661875): troponin T, cardiac muscle isoform X11 [K12045]
- 104662117: ubiquinol-cytochrome c reductase subunit 6 [K00416]
- CACNA2D3 (104662214): voltage-dependent calcium channel subunit alpha-2/delta-3 isoform X1 [K04860]
- MYL4 (104662520): myosin light chain 4 [K12750]
- CACNA2D4 (104662537): voltage-dependent calcium channel subunit alpha-2/delta-4 [K04861]
- CACNB2 (104662886): voltage-dependent L-type calcium channel subunit beta-2 isoform X2 [K04863]
- SLC8A1 (104663033): sodium/calcium exchanger 1 isoform X1 [K05849]
- ATP1B4 (104663105): protein ATP1B4 [K01540]
- TPM3 (104663504): tropomyosin alpha-3 chain isoform X5 [K09290]
- TNNC1 (104663703): troponin C, slow skeletal and cardiac muscles [K05865]
- 104664872: myosin-7 [K17751]
- 104665560: uncharacterized protein LOC104665560 isoform X1 [K01538]
- ACTC1 (104665644): actin, alpha cardiac muscle 1 [K12314]
- CACNG3 (104665906): voltage-dependent calcium channel gamma-3 subunit [K04868]
- ATP1A1 (104665933): sodium/potassium-transporting ATPase subunit alpha-1 [K01539; EC 7.2.2.13]
- CASQ2 (104665941): calsequestrin-2 [K23445]
- 104666251: cytochrome c oxidase subunit 6a [K02266]
- 104666288: cytochrome c oxidase subunit 7a [K02270]
- 104667089: cytochrome c oxidase subunit 6b [K02267]
- HRC (104667181): sarcoplasmic reticulum histidine-rich calcium-binding protein isoform X2 [K23450]
- 104667772: ubiquinol-cytochrome c reductase core subunit 1 [K00414]
- CACNA2D2 (104667936): voltage-dependent calcium channel subunit alpha-2/delta-2 isoform X1 [K04859]
- 104668069: cytochrome b-c1 complex subunit Rieske, mitochondrial-like [K00411; EC 7.1.1.8]
- ATP1B1 (104668956): sodium/potassium-transporting ATPase subunit beta-1 [K01540]
- 104669287: cytochrome c oxidase subunit 7a [K02270]
- 104669550: cytochrome c oxidase subunit 7b [K02271]
- CACNB4 (104669805): voltage-dependent L-type calcium channel subunit beta-4 isoform X1 [K04865]
- 104670251: cytochrome c oxidase subunit 6a [K02266]
- TPM1 (104670859): tropomyosin alpha-1 chain isoform X1 [K10373]
- 104671254: cytochrome c oxidase subunit 7b [K02271]
- MYL3 (104671315): myosin light chain 3 [K12749]
- 104671409: ubiquinol-cytochrome c reductase subunit 10 [K00420]
- 104671564: ubiquinol-cytochrome c reductase subunit 7 [K00417]
- 104671687: ubiquinol-cytochrome c reductase cytochrome c1 subunit [K00413]
- 104672160: cytochrome c oxidase subunit 5a [K02264]
- CACNA1D (104672388): voltage-dependent L-type calcium channel subunit alpha-1D isoform X1 [K04851]
- TPM2 (104672471): tropomyosin beta chain isoform X1 [K10374]
- 104672609: cytochrome c oxidase subunit 7c [K02272]
- SLC9A7 (104672636): sodium/hydrogen exchanger 7 isoform X1 [K12041]
- 104672955: cytochrome c oxidase subunit 8 [K02273]
- SLC8A2 (104673384): sodium/calcium exchanger 2 isoform X1 [K05849]
- ATP1B3 (104674060): sodium/potassium-transporting ATPase subunit beta-3 isoform X1 [K01540]
- 104674161: myosin-6 [K17751]
- MYL2 (104674641): myosin regulatory light chain 2, ventricular/cardiac muscle isoform [K10351]
- TNNI3 (104674758): troponin I, cardiac muscle [K12044]
- ATP2A2 (104674813): sarcoplasmic/endoplasmic reticulum calcium ATPase 2 isoform X3 [K05853; EC 7.2.2.10]
- CACNB1 (104674863): voltage-dependent L-type calcium channel subunit beta-1 isoform X4 [K04862]
- CACNG1 (104675426): voltage-dependent calcium channel gamma-1 subunit [K04866]
- CACNG5 (104675427): voltage-dependent calcium channel gamma-5 subunit [K04870]
- CACNG4 (104675491): voltage-dependent calcium channel gamma-4 subunit [K04869]
- SLC9A1 (104675732): sodium/hydrogen exchanger 1 isoform X1 [K05742]
- CACNG6 (104676025): voltage-dependent calcium channel gamma-6 subunit isoform X1 [K04871]
- CACNG7 (104676026): voltage-dependent calcium channel gamma-7 subunit isoform X1 [K04872]
- CACNG8 (104676051): voltage-dependent calcium channel gamma-8 subunit [K04873]
- ATP2A3 (104677250): LOW QUALITY PROTEIN: sarcoplasmic/endoplasmic reticulum calcium ATPase 3 [K05853; EC 7.2.2.10]
- 104677298: tropomyosin alpha-3 chain-like isoform X1 [K09290]
- COX7A2L (104677541): cytochrome c oxidase subunit 7a [K02270]
- 104679055: cytochrome c oxidase subunit 8 [K02273]
- RYR2 (104679189): ryanodine receptor 2 isoform X1 [K04962]
- CACNB3 (104679736): voltage-dependent L-type calcium channel subunit beta-3 isoform X2 [K04864]
- 104679876: cytochrome c oxidase subunit 6c [K02268]
- 104680071: cytochrome c oxidase subunit 7b [K02271]
- CACNA2D1 (104681577): voltage-dependent calcium channel subunit alpha-2/delta-1 isoform X1 [K04858]
- 104682087: ubiquinol-cytochrome c reductase core subunit 2 [K00415]
- 104682113: cytochrome c oxidase subunit 6b [K02267]
- ATP2A1 (104682143): sarcoplasmic/endoplasmic reticulum calcium ATPase 1 isoform X1 [K05853; EC 7.2.2.10]
- SLC9A6 (104682453): sodium/hydrogen exchanger 6 isoform X2 [K12041]
- CACNG2 (104682573): voltage-dependent calcium channel gamma-2 subunit [K04867]
- 115891968: triadin [K23449]
- 115892348: cytochrome c oxidase subunit 7c [K02272]
- 115892804: cytochrome c oxidase subunit 6c [K02268]
- 115892928: cytochrome c oxidase subunit 7c [K02272]
- 115893203: cytochrome c oxidase subunit 6c [K02268]
- 115893223: cytochrome c oxidase subunit 7c [K02272]
- 115893945: cytochrome c oxidase subunit 7c [K02272]
- 115894606: cytochrome c oxidase subunit 6c [K02268]
- 115894755: cytochrome c oxidase subunit 7c [K02272]
- 115895267: cytochrome c oxidase subunit 6c [K02268]
- 115896524: cytochrome c oxidase subunit 7c [K02272]
- 115896572: cytochrome c oxidase subunit 7c [K02272]
- 115896575: cytochrome c oxidase subunit 7c [K02272]
- 115896799: cytochrome c oxidase subunit 7c [K02272]
- 115897482: cytochrome c oxidase subunit 7c [K02272]
- 115897625: cytochrome c oxidase subunit 7c [K02272]
- 115897633: ubiquinol-cytochrome c reductase subunit 10 [K00420]
- 115897656: cytochrome c oxidase subunit 7c [K02272]
- 115898290: cytochrome c oxidase subunit 7c [K02272]
- 115898675: tropomyosin alpha-3 chain-like isoform X1 [K09290]
- 115898701: cytochrome c oxidase subunit 7c [K02272]
- 115898718: cytochrome c oxidase subunit 7c [K02272]
- 115898761: cytochrome c oxidase subunit 7c [K02272]
- 115899083: cytochrome c oxidase subunit 7c [K02272]
- 115899181: cytochrome c oxidase subunit 7c [K02272]
- 115899665: cytochrome c oxidase subunit 7c [K02272]
- 115899666: cytochrome c oxidase subunit 7c [K02272]
- 115899930: cytochrome c oxidase subunit 7c [K02272]
- 115900678: cytochrome c oxidase subunit 7b [K02271]
- COX1 (4171536): cytochrome c oxidase subunit I [K02256; EC 7.1.1.9]
- COX2 (4171537): cytochrome c oxidase subunit II [K02261]
- COX3 (4171540): cytochrome c oxidase subunit III [K02262]
- CYTB (4171546): cytochrome b [K00412]

[Compounds on the reference map, across all species]
Calcium cation; H+; Potassium cation; Sodium cation

[Related pathways]
- Calcium signaling pathway
